L-proline biosynthesis in Fervidobacterium thailandense

Class: Amino-acid biosynthesis. Proteins placed by automatic annotation (unreviewed entries).

Sub-pathway: L-glutamate 5-semialdehyde from L-glutamate
Step 1 of 2: glutamate 5-kinase (EC 2.7.2.11). Genes: proB (A4H02_03620, A0A1E3G399)
  L-glutamate + ATP = L-glutamyl 5-phosphate + ADP [RHEA:14877]
Step 2 of 2: glutamate-5-semialdehyde dehydrogenase (EC 1.2.1.41). Genes: proA (A4H02_03625, A0A1E3G2W6)
  L-glutamate 5-semialdehyde + phosphate + NADP(+) = L-glutamyl 5-phosphate + NADPH + H(+) [RHEA:19541]

Sub-pathway: L-proline from L-glutamate 5-semialdehyde
Step 1 of 1: pyrroline-5-carboxylate reductase (EC 1.5.1.2). Genes: proC (A4H02_03615, A0A1E3G348)
  L-proline + NAD(+) = (S)-1-pyrroline-5-carboxylate + NADH + 2 H(+) [RHEA:14105]
  L-proline + NADP(+) = (S)-1-pyrroline-5-carboxylate + NADPH + 2 H(+) [RHEA:14109]
